One subsystem of EMBL GEMs Listeria floridensis FSL S10 1187, a genome-scale metabolic model of Listeria floridensis FSL S10 1187: 3 reactions and 2 genes.
The model file names no subsystems; reactions are grouped by the subsystem or pathway that their identifiers have in BiGG, VMH, KEGG or MetaCyc, so a group may be only a fragment of its pathway.

1. Pyruvate carboxylase, EC 6.4.1.1
   ATP + Bicarbonate + Pyruvate => ADP + H+ + Oxaloacetate + Phosphate  (cytosol)
   Genes: WP_036096800.1

2. Pyruvate dehydrogenase (dihydrolipoamide dehydrogenase) reversible, EC 1.8.1.4
   NAD+ + Dihydrolipoamide => H+ + NADH + Lipoamide  (cytosol)
   Genes: WP_036096784.1

3. Oxoglutarate dehydrogenase (lipoamide), EC 1.2.4.2
   2-Oxoglutarate + H+ + Lipoamide <=> CO2 + S Succinyldihydrolipoamide  (cytosol)

Genes: WP_036096800.1, WP_036096784.1

Subsystem: TCA cycle